Isopentenyl diphosphate biosynthesis via DXP pathway in Burkholderia multivorans ATCC 17616

Class: Isoprenoid biosynthesis. Proteins placed by automatic annotation (unreviewed entries).

Sub-pathway: isopentenyl diphosphate from 1-deoxy-D-xylulose 5-phosphate
Step 5 of 6: (E)-4-hydroxy-3-methylbut-2-enyl-diphosphate synthase (flavodoxin) (EC 1.17.7.3). Genes: gcpE (BMULJ_01780, A0A0H3KJV8)
  (2E)-4-hydroxy-3-methylbut-2-enyl diphosphate + oxidized [flavodoxin] + H2O + 2 H(+) = 2-C-methyl-D-erythritol 2,4-cyclic diphosphate + reduced [flavodoxin] [RHEA:43604]
Step 6 of 6: 4-hydroxy-3-methylbut-2-enyl diphosphate reductase (EC 1.17.7.4). Genes: lytB (BMULJ_02464, A0A0H3KHA9), lytB (BMULJ_05272, A0A0H3KPW2)
  dimethylallyl diphosphate + 2 oxidized [2Fe-2S]-[ferredoxin] + H2O = (2E)-4-hydroxy-3-methylbut-2-enyl diphosphate + 2 reduced [2Fe-2S]-[ferredoxin] + 2 H(+) [RHEA:24825]
  isopentenyl diphosphate + 2 oxidized [2Fe-2S]-[ferredoxin] + H2O = (2E)-4-hydroxy-3-methylbut-2-enyl diphosphate + 2 reduced [2Fe-2S]-[ferredoxin] + 2 H(+) [RHEA:24488]
